One subsystem of 16bestgem Ectocarpus fasciculatus MALE, a genome-scale metabolic model of Ectocarpus fasciculatus: 3 reactions and 3 genes.

1. 2.4.1.101-RXN
   UDP-N-acetyl-α-D-glucosamine + Man5(GlcNAc)2-[protein] (isomer 5A1,2) -> H+ + Man5(GlcNAc)3-[protein] + UDP  (cytosol)
   Genes: (E_fasciculatus_M_contig1_500_1) or (E_fasciculatus_M_contig9_18374_1)

2. RXN-19009
   GDP-β-L-fucose + a β-D-GlcNAc-(1→2)-α-D-Man-(1→3)-[β-D-GlcNAc-(1→2)-α-D-Man-(1→6)]-[β-D-Xyl-(1→2)]-β-D-Man-(1→4)-β-D-GlcNAc-(1→4)-β-D-GlcNAc}-N-Asn-[protein] -> a β-D-GlcNAc-(1→2)-α-D-Man-(1→3)-[β-D-GlcNAc-(1→2)-α-D-Man-(1→6)]-[β-D-Xyl-(1→2)]-β-D-Man-(1→4)-β-D-GlcNAc-(1→4)-[α-L-Fuc-(1→3)]-β-D-GlcNAc}-N-Asn-[protein] + H+ + GDP  (cytosol)
   Genes: E_fasciculatus_M_contig136_3040_1

3. RXN-19011
   2 GDP-β-L-fucose + a β-D-Gal-(1→3)-β-D-GlcNAc-(1→2)-α-D-Man-(1→3)-[β-D-Gal-(1→3)-β-D-GlcNAc-(1→2)-α-D-Man-(1→6)]-[β-D-Xyl-(1→2)]-β-D-Man-(1→4)-β-D-GlcNAc-(1→4)-[α-L-Fuc-(1→3)]-β-D-GlcNAc-N-Asn-[protein] -> a β-D-Gal-(1→3)-[α-L-Fuc-(1→4)]-β-D-GlcNAc-(1→2)-α-D-Man-(1→3)-[β-D-Gal-(1→3)-[α-L-Fuc-(1→4)]-β-D-GlcNAc-(1→2)-α-D-Man-(1→6)]-[β-D-Xyl-(1→2)]-β-D-Man-(1→4)-β-D-GlcNAc-(1→4)-[α-L-Fuc-(1→3)]-β-D-GlcNAc-N-Asn-[protein] + 2 GDP + 2 H+  (cytosol)
   Genes: E_fasciculatus_M_contig136_3040_1

Genes: E_fasciculatus_M_contig1_500_1, E_fasciculatus_M_contig9_18374_1, E_fasciculatus_M_contig136_3040_1

Subsystem: complex N-linked glycan biosynthesis (plants)